Protein homeostasis > protein quality control > mitochondrial Hsp70 chaperone system > nucleotide exchange factor (MGE)
Lotus japonicus, MapMan bin assignment (PLAZA 5.0)

Identifier: 19.1.3.3
Parent bin: Protein homeostasis > protein quality control > mitochondrial Hsp70 chaperone system

Genes assigned to this bin (2):
- Lj6g0004996
- LjContig00272g0011671
